Carbohydrate-active enzymes of one genome, by CAZy family (locus or protein name [GenBank protein]).
Glycoside Hydrolases (GH) in 3 proteins; GlycosylTransferases (GT) in 2 proteins; Carbohydrate Esterases (CE) in 1 proteins; Carbohydrate-Binding Modules (CBM) in 1 proteins

GH13 (1): FOY69_00960 [QIN46998.1]
GH31 (1): FOY69_00835 [QIN46981.1]
GT2 (1): FOY69_00365 [QIN46903.1]
GTnc (1): FOY69_03735 [QIN47423.1]
CE9 (1): FOY69_02345 (NagA) [QIN47205.1]
CBM34+GH13 (1): FOY69_00920 [QIN46996.1]

This is Mycoplasma capricolum subsp. capripneumoniae Yatta/B.